Protein modification > phosphorylation > protein serine/threonine phosphatase superfamily > PPM/PP2C Mn/Mg-dependent phosphatase families > clade I phosphatase
Setaria italica, MapMan bin assignment (PLAZA 5.0)

Identifier: 18.4.25.2.9
Parent bin: Protein modification > phosphorylation > protein serine/threonine phosphatase superfamily > PPM/PP2C Mn/Mg-dependent phosphatase families

Genes assigned to this bin (3):
- Seita.1G063200
- Seita.2G305200
- Seita.4G195000
